Organism: Malus domestica
Source: PlantRegMap (part 2 of 2)
Method: promoter scan with the factor's binding motif, no further support

Genes with the motif in their promoter, continued:
MDP0000192332, MDP0000314861, MDP0000901915, MDP0000237183, MDP0000258834, MDP0000302745, MDP0000868587, MDP0000172417, MDP0000706005, MDP0000633462, MDP0000161086, MDP0000184143, MDP0000355032, MDP0000240930, MDP0000130090, MDP0000403857, MDP0000156569, MDP0000230697, MDP0000334311, MDP0000400129, MDP0000323088, MDP0000298729, MDP0000246992, MDP0000226125, MDP0000197415,
MDP0000165243, MDP0000214674, MDP0000630691, MDP0000304347, MDP0000198880, MDP0000255796, MDP0000606400, MDP0000269370, MDP0000218062, MDP0000333266, MDP0000135472, MDP0000615428, MDP0000407999, MDP0000424398, MDP0000510604, MDP0000904445, MDP0000299699, MDP0000308297, MDP0000122935, MDP0000859563, MDP0000359713, MDP0000560571, MDP0000129665, MDP0000239532, MDP0000321147,
MDP0000003570, MDP0000178691, MDP0000293044, MDP0000275386, MDP0000299616, MDP0000152230, MDP0000316393, MDP0000384250, MDP0000288411, MDP0000146618, MDP0000205735, MDP0000124069, MDP0000271903, MDP0000763092, MDP0000139058, MDP0000303666, MDP0000134828, MDP0000245842, MDP0000313040, MDP0000684831, MDP0000214235, MDP0000277149, MDP0000232281, MDP0000284546, MDP0000942416,
MDP0000862950, MDP0000289383, MDP0000226540, MDP0000165186, MDP0000517865, MDP0000153621, MDP0000313884, MDP0000208185, MDP0000125683, MDP0000152550, MDP0000348299, MDP0000140229, MDP0000218814, MDP0000190214, MDP0000579912, MDP0000347338, MDP0000870113, MDP0000304346, MDP0000417799, MDP0000438765, MDP0000261329, MDP0000158089, MDP0000353341, MDP0000251604, MDP0000174114,
MDP0000683993, MDP0000158965, MDP0000318254, MDP0000356657, MDP0000249929, MDP0000220986, MDP0000183676, MDP0000354793, MDP0000598628, MDP0000709705, MDP0000411575, MDP0000225163, MDP0000685186, MDP0000820525, MDP0000128082, MDP0000225698, MDP0000767179, MDP0000552419, MDP0000271924, MDP0000200810, MDP0000248531, MDP0000262919, MDP0000125336, MDP0000140066, MDP0000164358,
MDP0000307655, MDP0000551781, MDP0000201745, MDP0000336112, MDP0000768891, MDP0000191568, MDP0000114901, MDP0000292029, MDP0000141910, MDP0000289009, MDP0000386705, MDP0000652500, MDP0000538483, MDP0000302216, MDP0000285495, MDP0000225588, MDP0000387366, MDP0000275123, MDP0000304742, MDP0000747008, MDP0000657752, MDP0000289326, MDP0000359528, MDP0000314595, MDP0000601901,
MDP0000781698, MDP0000301451, MDP0000527190, MDP0000480596, MDP0000162905, MDP0000165821, MDP0000308403, MDP0000840031, MDP0000420675, MDP0000240192, MDP0000288540, MDP0000184538, MDP0000234032, MDP0000321365, MDP0000827741, MDP0000224529, MDP0000166578, MDP0000218313, MDP0000264763, MDP0000485329, MDP0000145734, MDP0000278749, MDP0000283002, MDP0000183227, MDP0000906801,
MDP0000274900, MDP0000213729, MDP0000209761, MDP0000258914, MDP0000245817, MDP0000247820, MDP0000493213, MDP0000174412, MDP0000174930, MDP0000889141, MDP0000317007, MDP0000169745, MDP0000206102, MDP0000329279, MDP0000948983, MDP0000767337, MDP0000527995, MDP0000277791, MDP0000221795, MDP0000255204, MDP0000180915, MDP0000250118, MDP0000251447, MDP0000202619, MDP0000181718,
MDP0000613004, MDP0000909922, MDP0000744418, MDP0000192956, MDP0000484847, MDP0000173095, MDP0000176798, MDP0000795863, MDP0000136709, MDP0000279270, MDP0000139211, MDP0000527695, MDP0000138462, MDP0000233503, MDP0000330957, MDP0000889625, MDP0000141494, MDP0000209919, MDP0000541805, MDP0000154902, MDP0000295428, MDP0000142785, MDP0000333885, MDP0000125950, MDP0000309136,
MDP0000905605, MDP0000139961, MDP0000128075, MDP0000124507, MDP0000258077, MDP0000295742, MDP0000252977, MDP0000282912, MDP0000351563, MDP0000251551, MDP0000413728, MDP0000199052, MDP0000235546, MDP0000279988, MDP0000680569, MDP0000217516, MDP0000438753, MDP0000243610, MDP0000241939, MDP0000145045, MDP0000532243, MDP0000321368, MDP0000197840, MDP0000849609, MDP0000129839,
MDP0000266661, MDP0000314811, MDP0000142403, MDP0000685420, MDP0000716151, MDP0000201258, MDP0000267827, MDP0000871591, MDP0000154013, MDP0000312563, MDP0000274495, MDP0000668141, MDP0000255781, MDP0000915255, MDP0000175994, MDP0000302300, MDP0000203199, MDP0000145358, MDP0000266964, MDP0000866082, MDP0000884702, MDP0000286700, MDP0000686610, MDP0000177896, MDP0000251923,
MDP0000512495, MDP0000222399, MDP0000895768, MDP0000775949, MDP0000260328, MDP0000125413, MDP0000332597, MDP0000165833, MDP0000205356, MDP0000211959, MDP0000509364, MDP0000309741, MDP0000204573, MDP0000289700, MDP0000247732, MDP0000943081, MDP0000317129, MDP0000463846, MDP0000580653, MDP0000193364, MDP0000313569, MDP0000206954, MDP0000919219, MDP0000176755, MDP0000120224,
MDP0000214838, MDP0000298352, MDP0000279220, MDP0000246753, MDP0000156607, MDP0000307857, MDP0000233778, MDP0000695555, MDP0000206373, MDP0000910219, MDP0000244436, MDP0000244238, MDP0000408024, MDP0000303567, MDP0000206106, MDP0000262716, MDP0000931057, MDP0000229638, MDP0000194135, MDP0000149565, MDP0000282546, MDP0000555376, MDP0000641254, MDP0000292007, MDP0000278407,
MDP0000160029, MDP0000148000, MDP0000182082, MDP0000286329, MDP0000142237, MDP0000731480, MDP0000311338, MDP0000792463, MDP0000254571, MDP0000150877, MDP0000134558, MDP0000746652, MDP0000235119, MDP0000280481, MDP0000271553, MDP0000205921, MDP0000299828, MDP0000226874, MDP0000851026, MDP0000221602, MDP0000791709, MDP0000206050, MDP0000226743, MDP0000707300, MDP0000292529,
MDP0000268490, MDP0000305338, MDP0000262602, MDP0000246418, MDP0000286391, MDP0000276369, MDP0000139087, MDP0000267462, MDP0000299401, MDP0000862046, MDP0000309268, MDP0000216574, MDP0000246934, MDP0000196313, MDP0000384319, MDP0000286312, MDP0000698860, MDP0000124420, MDP0000436064, MDP0000321285, MDP0000478750, MDP0000699496, MDP0000364675, MDP0000308750, MDP0000156980,
MDP0000557282, MDP0000267123, MDP0000269956, MDP0000281540, MDP0000220526, MDP0000668966, MDP0000551528, MDP0000174607, MDP0000154128, MDP0000224773, MDP0000194613, MDP0000191794, MDP0000683899, MDP0000304482, MDP0000173418, MDP0000152648, MDP0000291866, MDP0000890776, MDP0000305080, MDP0000800299, MDP0000889223, MDP0000127856, MDP0000651685, MDP0000773021, MDP0000231304,
MDP0000298866, MDP0000323049, MDP0000190531, MDP0000268087, MDP0000226215, MDP0000179306, MDP0000251966, MDP0000461154, MDP0000276435, MDP0000221008, MDP0000665118, MDP0000361644, MDP0000215219, MDP0000262699, MDP0000119722, MDP0000380331, MDP0000645828, MDP0000167597, MDP0000229393, MDP0000169915, MDP0000307964, MDP0000754445, MDP0000119800, MDP0000315078, MDP0000169071,
MDP0000606413, MDP0000205540, MDP0000871011, MDP0000493184, MDP0000418846, MDP0000572675, MDP0000289511, MDP0000231656, MDP0000207829, MDP0000170855, MDP0000146812, MDP0000156145, MDP0000856483, MDP0000345385, MDP0000277672, MDP0000474655, MDP0000138435, MDP0000359961, MDP0000308970, MDP0000251099, MDP0000201958, MDP0000270811, MDP0000525626, MDP0000279540, MDP0000186040,
MDP0000512808, MDP0000243498, MDP0000272120, MDP0000441017, MDP0000129004, MDP0000691789, MDP0000765902, MDP0000343864, MDP0000127093, MDP0000174080, MDP0000268229, MDP0000206769, MDP0000204342, MDP0000272145, MDP0000349437, MDP0000160288, MDP0000267692, MDP0000140550, MDP0000803096, MDP0000261434, MDP0000430546, MDP0000145425, MDP0000321851, MDP0000899916, MDP0000274260,
MDP0000310981, MDP0000174843, MDP0000733294, MDP0000394158, MDP0000514128, MDP0000315936, MDP0000494947, MDP0000260010, MDP0000509190, MDP0000319191, MDP0000205057, MDP0000318900, MDP0000467552, MDP0000829416, MDP0000122193, MDP0000200232, MDP0000300605, MDP0000590598, MDP0000563979, MDP0000252970, MDP0000196922, MDP0000709488, MDP0000300795, MDP0000423485, MDP0000326412,
MDP0000283081, MDP0000201174, MDP0000237120, MDP0000132926, MDP0000193311, MDP0000948727, MDP0000375181, MDP0000355410, MDP0000177436, MDP0000133621, MDP0000198877, MDP0000805706, MDP0000257485, MDP0000139221, MDP0000849143, MDP0000210007, MDP0000174161, MDP0000148686, MDP0000579840, MDP0000187088, MDP0000350902, MDP0000807826, MDP0000165017, MDP0000722508, MDP0000129028,
MDP0000241771, MDP0000217917, MDP0000625459, MDP0000162707, MDP0000547266, MDP0000190265, MDP0000865896, MDP0000317715, MDP0000398831, MDP0000700272, MDP0000122651, MDP0000272549, MDP0000179098, MDP0000312606, MDP0000271086, MDP0000638153, MDP0000131759, MDP0000232020, MDP0000173816, MDP0000273688, MDP0000294098, MDP0000177147, MDP0000687105, MDP0000798684, MDP0000339787,
MDP0000375032, MDP0000186558, MDP0000138076, MDP0000156723, MDP0000314806, MDP0000893073, MDP0000812621, MDP0000334635, MDP0000270746, MDP0000121634, MDP0000300726, MDP0000175191, MDP0000125404, MDP0000147938, MDP0000281042, MDP0000429215, MDP0000121175, MDP0000158445, MDP0000423776, MDP0000822651, MDP0000263981, MDP0000887754, MDP0000313716, MDP0000217401, MDP0000815971,
MDP0000162785, MDP0000479140, MDP0000641730, MDP0000179170, MDP0000195958, MDP0000133198, MDP0000722998, MDP0000357502, MDP0000228579, MDP0000188628, MDP0000182615, MDP0000120830, MDP0000250917, MDP0000150310, MDP0000247970, MDP0000209964, MDP0000920077, MDP0000286994, MDP0000145216, MDP0000173414, MDP0000299534, MDP0000255111, MDP0000272619, MDP0000253781, MDP0000239885,
MDP0000706981, MDP0000252421, MDP0000354172, MDP0000162834, MDP0000209022, MDP0000297780, MDP0000193127, MDP0000308165, MDP0000338338, MDP0000258801, MDP0000922552, MDP0000198439, MDP0000675452, MDP0000308925, MDP0000174599, MDP0000261391, MDP0000481124, MDP0000616932, MDP0000249439, MDP0000357893, MDP0000174967, MDP0000206441, MDP0000182482, MDP0000265633, MDP0000585976,
MDP0000389969, MDP0000301893, MDP0000322567, MDP0000927098, MDP0000480994, MDP0000169102, MDP0000862090, MDP0000314160, MDP0000150764, MDP0000646524, MDP0000159089, MDP0000140067, MDP0000304983, MDP0000240444, MDP0000284187, MDP0000280452, MDP0000138293, MDP0000657945, MDP0000174282, MDP0000295452, MDP0000430544, MDP0000124781, MDP0000268186, MDP0000925194, MDP0000144808,
MDP0000258660, MDP0000153665, MDP0000774664, MDP0000233691, MDP0000362033, MDP0000139304, MDP0000197459, MDP0000596128, MDP0000509410, MDP0000262888, MDP0000147485, MDP0000760371, MDP0000495595, MDP0000156339, MDP0000275619, MDP0000132641, MDP0000365289, MDP0000442914, MDP0000850255, MDP0000685425, MDP0000244844, MDP0000222590, MDP0000688041, MDP0000263209, MDP0000322620,
MDP0000268241, MDP0000419552, MDP0000911385, MDP0000478638, MDP0000229435, MDP0000135860, MDP0000287424, MDP0000281965, MDP0000221643, MDP0000682317, MDP0000168857, MDP0000276724, MDP0000161243, MDP0000343280, MDP0000289628, MDP0000231391, MDP0000203907, MDP0000573485, MDP0000139687, MDP0000156620, MDP0000123832, MDP0000247496, MDP0000271756, MDP0000128558, MDP0000143093,
MDP0000122064, MDP0000477966, MDP0000885154, MDP0000235280, MDP0000945091, MDP0000237587, MDP0000123443, MDP0000121055, MDP0000301533, MDP0000232743, MDP0000209897, MDP0000423581, MDP0000252965, MDP0000128265, MDP0000296057, MDP0000220093, MDP0000202137, MDP0000255806, MDP0000300230, MDP0000160247, MDP0000140831, MDP0000219736, MDP0000125554, MDP0000800300, MDP0000241763,
MDP0000332506, MDP0000088953, MDP0000567267, MDP0000316497, MDP0000949110, MDP0000212178, MDP0000405668, MDP0000253298, MDP0000330164, MDP0000146594, MDP0000174669, MDP0000203939, MDP0000661632, MDP0000163946, MDP0000295794, MDP0000359605, MDP0000039357, MDP0000765142, MDP0000177804, MDP0000305617, MDP0000213147, MDP0000317408, MDP0000141160, MDP0000725969, MDP0000184518,
MDP0000188450, MDP0000315560, MDP0000278899, MDP0000944044, MDP0000300116, MDP0000155387, MDP0000225179, MDP0000319520, MDP0000259172, MDP0000254335, MDP0000151688, MDP0000271975, MDP0000245846, MDP0000675052, MDP0000656152, MDP0000144188, MDP0000142456, MDP0000221588, MDP0000287753, MDP0000333421, MDP0000240390, MDP0000129617, MDP0000208171, MDP0000205026, MDP0000341862,
MDP0000119275, MDP0000591990, MDP0000780773, MDP0000192080, MDP0000196361, MDP0000313575, MDP0000800756, MDP0000307402, MDP0000165656, MDP0000462818, MDP0000198104, MDP0000294970, MDP0000404660, MDP0000603006, MDP0000213640, MDP0000194880, MDP0000201628, MDP0000803976, MDP0000336631, MDP0000360583, MDP0000939384, MDP0000272942, MDP0000898327, MDP0000266449, MDP0000319726,
MDP0000408297, MDP0000131461, MDP0000122376, MDP0000218204, MDP0000436308, MDP0000281547, MDP0000296334, MDP0000154949, MDP0000301808, MDP0000412417, MDP0000467361, MDP0000864669, MDP0000146639, MDP0000167114, MDP0000156362, MDP0000600199, MDP0000352924, MDP0000156048, MDP0000319124, MDP0000026529, MDP0000864658, MDP0000627305, MDP0000169903, MDP0000260963, MDP0000668689,
MDP0000280882, MDP0000165749, MDP0000135530, MDP0000169087, MDP0000295518, MDP0000160504, MDP0000317848, MDP0000182487, MDP0000317373, MDP0000289104, MDP0000629768, MDP0000201220, MDP0000347147, MDP0000274634, MDP0000230688, MDP0000307795, MDP0000782892, MDP0000185769, MDP0000621181, MDP0000135567, MDP0000267261, MDP0000165725, MDP0000822077, MDP0000771573, MDP0000234595,
MDP0000228728, MDP0000201859, MDP0000238889, MDP0000301892, MDP0000149325, MDP0000212002, MDP0000325411, MDP0000250954, MDP0000154911, MDP0000276121, MDP0000208095, MDP0000329552, MDP0000451038, MDP0000572319, MDP0000252164, MDP0000220419, MDP0000242396, MDP0000171235, MDP0000502754, MDP0000137627, MDP0000165287, MDP0000209153, MDP0000105689, MDP0000139550, MDP0000121179,
MDP0000303653, MDP0000311618, MDP0000156352, MDP0000230104, MDP0000054764, MDP0000524809, MDP0000267830, MDP0000392495, MDP0000290477, MDP0000258943, MDP0000167866, MDP0000139988, MDP0000178508, MDP0000440654, MDP0000829083, MDP0000215030, MDP0000312887, MDP0000694700, MDP0000169913, MDP0000789719, MDP0000196762, MDP0000717056, MDP0000736451, MDP0000242006, MDP0000221376,
MDP0000321444, MDP0000379910, MDP0000229414, MDP0000169210, MDP0000208469, MDP0000277950, MDP0000932888, MDP0000183948, MDP0000219580, MDP0000315733, MDP0000223107, MDP0000127549, MDP0000707508, MDP0000236279, MDP0000253936, MDP0000864704, MDP0000293164, MDP0000580952, MDP0000266687, MDP0000131115, MDP0000237895, MDP0000289703, MDP0000279733, MDP0000148024, MDP0000152448,
MDP0000120460, MDP0000410378, MDP0000365564, MDP0000127763, MDP0000238099, MDP0000330281, MDP0000145097, MDP0000312421, MDP0000840369, MDP0000768255, MDP0000209651, MDP0000148832, MDP0000172471, MDP0000159044, MDP0000708299, MDP0000877129, MDP0000267079, MDP0000149125, MDP0000209660, MDP0000774756, MDP0000558147, MDP0000124829, MDP0000238720, MDP0000304472, MDP0000197886,
MDP0000295971, MDP0000697378, MDP0000191844, MDP0000193050, MDP0000171922, MDP0000472974, MDP0000311033, MDP0000168665, MDP0000742908, MDP0000196913, MDP0000642234, MDP0000187045, MDP0000293980, MDP0000295546, MDP0000174859, MDP0000223367, MDP0000290219, MDP0000245507, MDP0000626273, MDP0000158667, MDP0000184942, MDP0000196373, MDP0000263387, MDP0000127521, MDP0000119038,
MDP0000316281, MDP0000153823, MDP0000146511, MDP0000632237, MDP0000798156, MDP0000276257, MDP0000793268, MDP0000259626, MDP0000203779, MDP0000163771, MDP0000222136, MDP0000266314, MDP0000177948, MDP0000143092, MDP0000065154, MDP0000164891, MDP0000179728, MDP0000191727, MDP0000660991, MDP0000138246, MDP0000161487, MDP0000690931, MDP0000231032, MDP0000218522, MDP0000123802,
MDP0000351739, MDP0000270244, MDP0000499467, MDP0000155031, MDP0000347520, MDP0000168835, MDP0000177248, MDP0000315417, MDP0000786039, MDP0000697945, MDP0000701561, MDP0000951501, MDP0000294384, MDP0000138701, MDP0000306278, MDP0000720031, MDP0000370361, MDP0000426862, MDP0000146244, MDP0000136086, MDP0000129361, MDP0000244253, MDP0000553490, MDP0000317300, MDP0000295938,
MDP0000217639, MDP0000158584, MDP0000218248, MDP0000306837, MDP0000833077, MDP0000124477, MDP0000314066, MDP0000169427, MDP0000235376, MDP0000316664, MDP0000160674, MDP0000126850, MDP0000218141, MDP0000201988, MDP0000189635, MDP0000319874, MDP0000149372, MDP0000181717, MDP0000252034, MDP0000553864, MDP0000325406, MDP0000639465, MDP0000159404, MDP0000192282, MDP0000147286,
MDP0000247502, MDP0000264528, MDP0000234583, MDP0000218227, MDP0000268250, MDP0000211260, MDP0000229348, MDP0000848358, MDP0000181941, MDP0000151604, MDP0000119360, MDP0000318264, MDP0000158653, MDP0000278433, MDP0000252099, MDP0000933163, MDP0000234983, MDP0000248012, MDP0000354543, MDP0000189681, MDP0000355236, MDP0000950363, MDP0000354168, MDP0000340653, MDP0000204043,
MDP0000509269, MDP0000302995, MDP0000157974, MDP0000637019, MDP0000322928, MDP0000508991, MDP0000256008, MDP0000743449, MDP0000182782, MDP0000658711, MDP0000202656, MDP0000164507, MDP0000198094, MDP0000142188, MDP0000142734, MDP0000299236, MDP0000700517, MDP0000805898, MDP0000119750, MDP0000153855, MDP0000119031, MDP0000231582, MDP0000206198, MDP0000177055, MDP0000266773,
MDP0000614098, MDP0000168545, MDP0000250876, MDP0000840316, MDP0000321755, MDP0000332074, MDP0000693014, MDP0000619638, MDP0000640859, MDP0000173931, MDP0000243194, MDP0000601491, MDP0000345372, MDP0000200649, MDP0000813805, MDP0000137703, MDP0000126259, MDP0000232321, MDP0000173235, MDP0000237124, MDP0000232910, MDP0000127125, MDP0000184625, MDP0000138452, MDP0000138182,
MDP0000172773, MDP0000138489, MDP0000297352, MDP0000255570, MDP0000208611, MDP0000714492, MDP0000303579, MDP0000169245, MDP0000290476, MDP0000265593, MDP0000223669, MDP0000208065, MDP0000211866, MDP0000172356, MDP0000916647, MDP0000255005, MDP0000195147, MDP0000139369, MDP0000301243, MDP0000699542, MDP0000305874, MDP0000316688, MDP0000504126, MDP0000823270, MDP0000305716,
MDP0000271035, MDP0000137411, MDP0000279745, MDP0000395397, MDP0000377232, MDP0000256496, MDP0000253904, MDP0000561057, MDP0000160799, MDP0000292844, MDP0000271964, MDP0000467778, MDP0000297225, MDP0000249348, MDP0000353849, MDP0000317660, MDP0000684769, MDP0000280903, MDP0000461203, MDP0000286138, MDP0000211991, MDP0000135711, MDP0000138284, MDP0000212948, MDP0000795821,
MDP0000826923, MDP0000195382, MDP0000766365, MDP0000297365, MDP0000168270, MDP0000136163, MDP0000297962, MDP0000559226, MDP0000168308, MDP0000135143, MDP0000124220, MDP0000623090, MDP0000797914, MDP0000349479, MDP0000285709, MDP0000391295, MDP0000237097, MDP0000303453, MDP0000830662, MDP0000538941, MDP0000195381, MDP0000179388, MDP0000924958, MDP0000203214, MDP0000575740,
MDP0000561738, MDP0000311297, MDP0000916788

Regulon: MDP0000144744 targets
